Organism: Tarenaya hassleriana
Source: MapMan bin assignment (PLAZA 5.0)

Genes assigned to this bin (6):
THA.LOC104798530, THA.LOC104798797, THA.LOC104800678, THA.LOC104806199, THA.LOC104811149, THA.LOC104819469

MapMan bin: Phytohormone action > abscisic acid > conjugation and degradation > abscisic acid hydroxylase
Identifier: 11.1.3.2
Parent bin: Phytohormone action > abscisic acid > conjugation and degradation
